Organism: Solanum lycopersicum
Source: MapMan bin assignment (PLAZA 5.0)

Genes assigned to this bin (2):
- LOC101252708 (membrane-bound transcription factor site-2 protease homolog)
- LOC101254520 (membrane-bound transcription factor site-2 protease homolog)

MapMan bin: Protein modification > targeting peptide maturation > endomembrane system > site-2 protease (S2P)
Identifier: 18.11.1.3
Parent bin: Protein modification > targeting peptide maturation > endomembrane system
